Organism: Anaerostipes rhamnosivorans. Proteins placed by automatic annotation (unreviewed entries).

Sub-pathway: L-histidine from 5-phospho-alpha-D-ribose 1-diphosphate
Step 1 of 9: ATP phosphoribosyltransferase (EC 2.4.2.17). Genes: hisG (AR1Y2_1598, A0A4P8IBJ2)
  1-(5-phospho-beta-D-ribosyl)-ATP + diphosphate = 5-phospho-alpha-D-ribose 1-diphosphate + ATP [RHEA:18473]
Step 3 of 9: phosphoribosyl-AMP cyclohydrolase (EC 3.5.4.19); phosphoribosyl-ATP diphosphatase (EC 3.6.1.31). Genes: hisI (AR1Y2_1601, A0A4P8IE16)
  1-(5-phospho-beta-D-ribosyl)-5'-AMP + H2O = 1-(5-phospho-beta-D-ribosyl)-5-[(5-phospho-beta-D-ribosylamino)methylideneamino]imidazole-4-carboxamide [RHEA:20049]
  1-(5-phospho-beta-D-ribosyl)-ATP + H2O = 1-(5-phospho-beta-D-ribosyl)-5'-AMP + diphosphate + H(+) [RHEA:22828]
Step 5 of 9: imidazole glycerol-phosphate synthase (EC 4.3.2.10). Genes: hisF (AR1Y2_2355, A0A4P8IKX5)
  5-[(5-phospho-1-deoxy-D-ribulos-1-ylimino)methylamino]-1-(5-phospho-beta-D-ribosyl)imidazole-4-carboxamide + L-glutamine = D-erythro-1-(imidazol-4-yl)glycerol 3-phosphate + 5-amino-1-(5-phospho-beta-D-ribosyl)imidazole-4-carboxamide + L-glutamate + H(+) [RHEA:24793]
Step 5 of 9: imidazole glycerol-phosphate synthase (EC 4.3.2.10); glutaminase (EC 3.5.1.2). Genes: hisH (AR1Y2_2356, A0A4V1EGE6)
  5-[(5-phospho-1-deoxy-D-ribulos-1-ylimino)methylamino]-1-(5-phospho-beta-D-ribosyl)imidazole-4-carboxamide + L-glutamine = D-erythro-1-(imidazol-4-yl)glycerol 3-phosphate + 5-amino-1-(5-phospho-beta-D-ribosyl)imidazole-4-carboxamide + L-glutamate + H(+) [RHEA:24793]
  L-glutamine + H2O = L-glutamate + NH4(+) [RHEA:15889]
Step 6 of 9: imidazoleglycerol-phosphate dehydratase (EC 4.2.1.19). Genes: hisB (AR1Y2_1600, A0A4P8IGS5)
  D-erythro-1-(imidazol-4-yl)glycerol 3-phosphate = 3-(imidazol-4-yl)-2-oxopropyl phosphate + H2O [RHEA:11040]
Step 7 of 9: histidinol-phosphate transaminase (EC 2.6.1.9). Genes: hisC (AR1Y2_2731, A0A4P8IH76)
  L-histidinol phosphate + 2-oxoglutarate = 3-(imidazol-4-yl)-2-oxopropyl phosphate + L-glutamate [RHEA:23744]
Step 8 of 9: histidinol-phosphatase (EC 3.1.3.15). Genes: AR1Y2_1332 (A0A4P8IBF8)
  L-histidinol phosphate + H2O = L-histidinol + phosphate [RHEA:14465]
Step 9 of 9: histidinol dehydrogenase (EC 1.1.1.23). Genes: hisD (AR1Y2_1599, A0A4P8IGH3)
  L-histidinol + 2 NAD(+) + H2O = L-histidine + 2 NADH + 3 H(+) [RHEA:20641]

Not placed at a step:
Other members. Genes: hisZ (AR1Y2_1597, A0A4P8IE17)

Pathway: L-histidine biosynthesis (amino-acid biosynthesis) in Anaerostipes rhamnosivorans.
